Organism: Rattus norvegicus (translated from human by orthology)
Evidence: text mining, prediction, high-throughput screens or automatic expansion of pathway diagrams; not curated as such by hand

Text-mined or predicted regulation:
Transcription factors without a cited paper, each regulates transcription of [this gene product]: A0A8I5ZMQ8, A6IHU9, Egr1, Hnf4a, Tfap2c [PAZAR, DoRothEA confidence D]; Clock [ReMap, DoRothEA confidence D]

Target: Kcng2
Identifier: Q9QYU3
Protein name: Voltage-gated potassium channel regulatory subunit KCNG2